Organism: Blastomyces parvus. Proteins placed by automatic annotation (unreviewed entries).

Member: 2-methoxy-6-polyprenyl-1,4-benzoquinol methylase (EC 2.1.1.201). Genes: COQ5 (GX51_01336, A0A2B7XHJ8)
  a 2-methoxy-6-(all-trans-polyprenyl)benzene-1,4-diol + S-adenosyl-L-methionine = a 5-methoxy-2-methyl-3-(all-trans-polyprenyl)benzene-1,4-diol + S-adenosyl-L-homocysteine + H(+) [RHEA:28286]
Member: 3-demethylubiquinol 3-O-methyltransferase (EC 2.1.1.64); polyprenyldihydroxybenzoate methyltransferase (EC 2.1.1.114). Genes: COQ3 (GX51_05013, A0A2B7WZ40)
  a 3-demethylubiquinol + S-adenosyl-L-methionine = a ubiquinol + S-adenosyl-L-homocysteine + H(+) [RHEA:44380]
  a 3-demethylubiquinone + S-adenosyl-L-methionine = a ubiquinone + S-adenosyl-L-homocysteine [RHEA:81215]
  a 3,4-dihydroxy-5-(all-trans-polyprenyl)benzoate + S-adenosyl-L-methionine = a 4-hydroxy-3-methoxy-5-(all-trans-polyprenyl)benzoate + S-adenosyl-L-homocysteine + H(+) [RHEA:44452]
Member: 4-hydroxybenzoate polyprenyltransferase (EC 2.5.1.39). Genes: GX51_06876 (A0A2B7WNU6)
  an all-trans-polyprenyl diphosphate + 4-hydroxybenzoate = a 4-hydroxy-3-(all-trans-polyprenyl)benzoate + diphosphate [RHEA:44504]
Member: 3-demethoxyubiquinol 3-hydroxylase (EC 1.14.99.60). Genes: COQ7 (GX51_08310, A0A2B7WF23)
  a 5-methoxy-2-methyl-3-(all-trans-polyprenyl)benzene-1,4-diol + AH2 + O2 = a 3-demethylubiquinol + A + H2O [RHEA:50908]
Member: 4-hydroxy-3-methoxy-5-polyprenylbenzoate decarboxylase (EC 4.1.1.130). Genes: COQ4 (GX51_00632, A0A2B7XLT7)
  a 4-hydroxy-3-methoxy-5-(all-trans-polyprenyl)benzoate + H(+) = a 2-methoxy-6-(all-trans-polyprenyl)phenol + CO2 [RHEA:81179]
Member: 2-methoxy-6-polyprenylphenol 4-hydroxylase (EC 1.14.15.46); 4-hydroxy-3-polyprenylbenzoate 5-hydroxylase (EC 1.14.15.45). Genes: COQ6 (GX51_00841, A0A2B7XKH8)
  a 2-methoxy-6-(all-trans-polyprenyl)phenol + 2 reduced [2Fe-2S]-[ferredoxin] + O2 + 2 H(+) = a 2-methoxy-6-(all-trans-polyprenyl)benzene-1,4-diol + 2 oxidized [2Fe-2S]-[ferredoxin] + H2O [RHEA:81183]
  a 4-hydroxy-3-(all-trans-polyprenyl)benzoate + 2 reduced [2Fe-2S]-[ferredoxin] + O2 + 2 H(+) = a 3,4-dihydroxy-5-(all-trans-polyprenyl)benzoate + 2 oxidized [2Fe-2S]-[ferredoxin] + H2O [RHEA:81195]
Other members. Genes: GX51_03560 (A0A2B7X6L5)

Pathway: ubiquinone biosynthesis (cofactor biosynthesis) in Blastomyces parvus.
